Pathway: Homologous recombination - Photobacterium damselae subsp. damselae
KEGG pathway pds03440
Organism: Photobacterium damselae subsp. damselae (Prokaryotes > Bacteria > other Gammaproteobacteria > Photobacterium)
Genes are placed on KEGG's reference pathway by orthology. The organism may not use every step.
Class: Genetic Information Processing > Replication and repair

Genes
  CAY62_01895: single-stranded-DNA-specific exonuclease RecJ [K07462; EC 3.1.-.-]
  CAY62_12675: ssDNA-binding protein [K03111]
  CAY62_20515: hypothetical protein [K03111]
  CAY62_14160: DNA replication/repair protein RecF [K03629]
  CAY62_11675: DNA repair protein RecO [K03584]
  CAY62_03985: recombination protein RecR [K06187]
  CAY62_11585: recombinase RecA [K03553]
  CAY62_00020: DNA polymerase I [K02335; EC 2.7.7.7]
  CAY62_04455: Holliday junction branch migration protein RuvA [K03550]
  CAY62_04460: Holliday junction branch migration DNA helicase RuvB [K03551; EC 5.6.2.4]
  CAY62_04450: crossover junction endodeoxyribonuclease RuvC [K01159; EC 3.1.21.10]
  CAY62_13560: DNA helicase RecG [K03655; EC 5.6.2.4]
  CAY62_11270: exodeoxyribonuclease V subunit beta [K03582; EC 3.1.11.5]
  CAY62_11275: exodeoxyribonuclease V subunit gamma [K03583; EC 3.1.11.5]
  CAY62_11265: exodeoxyribonuclease V subunit alpha [K03581; EC 3.1.11.5]
  CAY62_11025: DNA polymerase III subunit alpha [K02337; EC 2.7.7.7]
  CAY62_14165: DNA polymerase III subunit beta [K02338; EC 2.7.7.7]
  CAY62_03975: DNA polymerase III subunit gamma/tau [K02343; EC 2.7.7.7]
  CAY62_10670: DNA polymerase III subunit delta [K02340; EC 2.7.7.7]
  CAY62_08910: DNA polymerase III subunit delta' [K02341; EC 2.7.7.7]
  CAY62_00055: hypothetical protein [K02342; EC 2.7.7.7]
  CAY62_08660: DNA polymerase III subunit epsilon [K02342; EC 2.7.7.7]
  CAY62_10845: DNA polymerase III subunit epsilon [K02342; EC 2.7.7.7]
  CAY62_19305: DNA polymerase III subunit epsilon [K02342; EC 2.7.7.7]
  CAY62_01545: DNA polymerase III subunit chi [K02339; EC 2.7.7.7]
  CAY62_02160: DNA polymerase III subunit psi [K02344; EC 2.7.7.7]
  CAY62_13260: primosomal protein N' [K04066; EC 5.6.2.4]
  CAY62_00940: primosomal replication protein N [K02686]
  CAY62_03935: prepilin peptidase [K04067]
